MapMan bin: Chromatin organisation > histone chaperone activities > HIRA histone chaperone complex > component UBN
Species: Zea mays
Database: MapMan bin assignment (MapMan store resource 537)
Identifier: 12.2.3.2
Parent bin: Chromatin organisation > histone chaperone activities > HIRA histone chaperone complex

Genes assigned to this bin (2):
- LOC100194075 (ubinuclein-1 pseudogene)
- LOC103650918 (ubinuclein-1)
